# Melanoma - Theropithecus gelada (gelada)
KEGG pathway tge05218
Organism: Theropithecus gelada (gelada) (Eukaryotes > Animals > Mammals > Primates)
Genes are placed on KEGG's reference pathway by orthology. The organism may not use every step.
Class: Human Diseases > Cancer: specific types

Interactions and regulation (reference wiring, genes placed by orthology)
  BRAF activates MAP2K1/MAP2K2 by phosphorylation.
  MAP2K1/MAP2K2 activates MAPK3/MAPK1 by phosphorylation.
  MAPK3/MAPK1 induces expression of CCND1 and CDK4.
  EGF group (EGF, FGF1, FGF2, FGF4, FGF3, FGF9, FGF22, FGF16, FGF5, FGF18, FGF10, FGF7, FGF17, FGF20, FGF8, FGF6, FGF19, FGF21, FGF23, PDGFA, PDGFB, PDGFD, PDGFC, IGF1, HGF) activates EGFR group (EGFR, FGFR1, PDGFRA, IGF1R, PDGFRB, MET).
  EGFR group activates HRAS/KRAS/NRAS.
  HRAS/KRAS/NRAS activates BRAF/RAF1/ARAF and PIK3CA group (PIK3CA, PIK3CB, PIK3CD, PIK3R2, PIK3R3, PIK3R1).
  PIK3CA group activates AKT3/AKT2/AKT1 via Phosphatidylinositol-3,4,5-trisphosphate.
  AKT3/AKT2/AKT1 inhibits BAD.
  BRAF/RAF1/ARAF activates MAP2K1/MAP2K2 by phosphorylation.
  PTEN has lost its interaction with Phosphatidylinositol-3,4,5-trisphosphate.
  CDKN2A/112607790 [CDKN2A] has lost its interaction with MDM2.
  MDM2 inhibits TP53.
  TP53 induces expression of CDKN1A.
  CDKN1A inhibits the complex of CDK4/CDK6 + CCND1.
  The complex of CDK4/CDK6 + CCND1 phosphorylates RB1.
  NRAS activates BRAF/RAF1/ARAF and PIK3CA group.
  CDKN2A/112607790 [CDKN2A] has lost its interaction with the complex of CDK4/CDK6 + CCND1.
  TP53 has lost its interaction with CDKN1A, GADD45G/GADD45A/GADD45B, BAX, BAK1, DDB2 and POLK.
  E2F1/E2F2/E2F3 dissociates from RB1.

Genes
  PIK3CA (112618874): phosphatidylinositol 4,5-bisphosphate 3-kinase catalytic subunit alpha isoform [K00922; EC 2.7.1.153]
  PIK3CB (112619294): phosphatidylinositol 4,5-bisphosphate 3-kinase catalytic subunit beta isoform [K00922; EC 2.7.1.153]
  PIK3CD (112634042): phosphatidylinositol 4,5-bisphosphate 3-kinase catalytic subunit delta isoform [K00922; EC 2.7.1.153]
  PTEN (112631315): phosphatidylinositol 3,4,5-trisphosphate 3-phosphatase and dual-specificity protein phosphatase PTEN isoform X1 [K01110; EC 3.1.3.16, 3.1.3.48, 3.1.3.67]
  CDK4 (112634055): cyclin-dependent kinase 4 isoform X1 [K02089; EC 2.7.11.22]
  CDK6 (112620347): cyclin-dependent kinase 6 [K02091; EC 2.7.11.22]
  BAD (112606473): bcl2-associated agonist of cell death isoform X1 [K02158]
  BAX (112613606): apoptosis regulator BAX isoform X1 [K02159]
  PIK3R2 (112612001): phosphatidylinositol 3-kinase regulatory subunit beta isoform X1 [K02649]
  PIK3R3 (112614522): phosphatidylinositol 3-kinase regulatory subunit gamma isoform X1 [K02649]
  PIK3R1 (112625914): phosphatidylinositol 3-kinase regulatory subunit alpha isoform X1 [K02649]
  HRAS (112607359): GTPase HRas isoform X1 [K02833]
  POLK (112625894): DNA polymerase kappa [K03511; EC 2.7.7.7]
  EGF (112624610): pro-epidermal growth factor isoform X1 [K04357]
  FGF4 (112606831): fibroblast growth factor 4 [K04358]
  FGF3 (112607217): fibroblast growth factor 3 [K04358]
  FGF9 (112610592): fibroblast growth factor 9 [K04358]
  FGF22 (112612323): LOW QUALITY PROTEIN: fibroblast growth factor 22 [K04358]
  FGF16 (112616411): fibroblast growth factor 16 [K04358]
  FGF5 (112624795): fibroblast growth factor 5 isoform X1 [K04358]
  FGF18 (112626373): fibroblast growth factor 18 [K04358]
  FGF10 (112626403): fibroblast growth factor 10 [K04358]
  FGF7 (112628041): fibroblast growth factor 7 isoform X1 [K04358]
  FGF17 (112630377): fibroblast growth factor 17 isoform X1 [K04358]
  FGF20 (112630484): fibroblast growth factor 20 [K04358]
  FGF8 (112631781): fibroblast growth factor 8 isoform X1 [K04358]
  FGF6 (112635323): fibroblast growth factor 6 [K04358]
  PDGFA (112620011): platelet-derived growth factor subunit A [K04359]
  EGFR (112620091): epidermal growth factor receptor isoform X1 [K04361; EC 2.7.10.1]
  FGFR1 (112629744): fibroblast growth factor receptor 1 isoform X1 [K04362; EC 2.7.10.1]
  PDGFRA (112625154): platelet-derived growth factor receptor alpha isoform X1 [K04363; EC 2.7.10.1]
  BRAF (112620354): serine/threonine-protein kinase B-raf [K04365; EC 2.7.11.1]
  RAF1 (112619721): RAF proto-oncogene serine/threonine-protein kinase isoform X1 [K04366; EC 2.7.11.1]
  MAP2K1 (112627624): dual specificity mitogen-activated protein kinase kinase 1 isoform X1 [K04368; EC 2.7.12.2]
  MAP2K2 (112612394): LOW QUALITY PROTEIN: dual specificity mitogen-activated protein kinase kinase 2 [K04369; EC 2.7.12.2]
  MAPK3 (112614214): mitogen-activated protein kinase 3 isoform X1 [K04371; EC 2.7.11.24]
  MAPK1 (112632792): mitogen-activated protein kinase 1 isoform X1 [K04371; EC 2.7.11.24]
  GADD45G (112608708): growth arrest and DNA damage-inducible protein GADD45 gamma [K04402]
  GADD45A (112611273): growth arrest and DNA damage-inducible protein GADD45 alpha isoform X1 [K04402]
  GADD45B (112612483): growth arrest and DNA damage-inducible protein GADD45 beta isoform X1 [K04402]
  TP53 (112610199): cellular tumor antigen p53 isoform X1 [K04451]
  AKT3 (112609286): RAC-gamma serine/threonine-protein kinase isoform X1 [K04456; EC 2.7.11.1]
  AKT2 (112612288): RAC-beta serine/threonine-protein kinase isoform X1 [K04456; EC 2.7.11.1]
  AKT1 (112629473): RAC-alpha serine/threonine-protein kinase isoform X1 [K04456; EC 2.7.11.1]
  CCND1 (112605640): G1/S-specific cyclin-D1 isoform X1 [K04503]
  IGF1R (112628505): insulin-like growth factor 1 receptor isoform X1 [K05087; EC 2.7.10.1]
  PDGFRB (112626117): platelet-derived growth factor receptor beta isoform X1 [K05089; EC 2.7.10.1]
  MET (112620574): hepatocyte growth factor receptor isoform X1 [K05099; EC 2.7.10.1]
  PDGFD (112606868): platelet-derived growth factor D isoform X1 [K05450]
  PDGFC (112625330): platelet-derived growth factor C [K05450]
  IGF1 (112635504): insulin-like growth factor I isoform X1 [K05459]
  HGF (112620515): hepatocyte growth factor isoform X1 [K05460]
  CDH1 (112613986): cadherin-1 isoform X1 [K05689]
  RB1 (112610754): retinoblastoma-associated protein [K06618]
  E2F3 (112623737): transcription factor E2F3 isoform X1 [K06620]
  CDKN2A (112607787): cyclin-dependent kinase inhibitor 2A [K06621]
  112607790: cyclin-dependent kinase inhibitor 2A [K06621]
  CDKN1A (112623750): cyclin-dependent kinase inhibitor 1 isoform X1 [K06625]
  MDM2 (112634274): E3 ubiquitin-protein ligase Mdm2 isoform X1 [K06643; EC 2.3.2.27]
  KRAS (112634105): GTPase KRas isoform X1 [K07827]
  NRAS (112619416): GTPase NRas isoform X1 [K07828]
  ARAF (112616121): serine/threonine-protein kinase A-Raf [K08845; EC 2.7.11.1]
  E2F2 (112629771): transcription factor E2F2 [K09389]
  MITF (112618707): microphthalmia-associated transcription factor isoform X1 [K09455]
  DDB2 (112606094): DNA damage-binding protein 2 isoform X1 [K10140]
  BAK1 (112622824): bcl-2 homologous antagonist/killer isoform X1 [K14021]
  PDGFB (112633086): platelet-derived growth factor subunit B [K17386]
  E2F1 (112632890): transcription factor E2F1 [K17454]
  FGF1 (112626218): fibroblast growth factor 1 isoform X1 [K18496]
  FGF2 (112624619): fibroblast growth factor 2 [K18497]
  FGF23 (112635291): fibroblast growth factor 23 [K22428]
  FGF21 (112613542): fibroblast growth factor 21 [K22429]
  FGF19 (112606810): fibroblast growth factor 19 [K22603]
